Lipopolysaccharide Biosynthesis / Recycling in Sphaerochaeta globosa str Buddy
Subsystem of EMBL GEMs Sphaerochaeta globosa str Buddy, a genome-scale metabolic model of Sphaerochaeta globosa str Buddy. It holds 31 reactions and 7 genes.
The model file names no subsystems; reactions are grouped by the subsystem or pathway that their identifiers have in BiGG, VMH, KEGG or MetaCyc, so a group may be only a fragment of its pathway.

reaction | equation | compartment | EC | gene rule | PMID
KDOPS: 3-deoxy -D-manno-octulosonic -acid 8-phosphate synthase | D-Arabinose 5-phosphate + H2O + Phosphoenolpyruvate => 3-Deoxy-D-manno-octulosonate 8-phosphate + Phosphate | cytosol | 2.5.1.55 | - | -
KDOPP: 3-deoxy-manno-octulosonate-8-phosphatase | H2O + 3-Deoxy-D-manno-octulosonate 8-phosphate => 3-Deoxy-D-manno-2-octulosonate + Phosphate | cytosol | 3.1.3.45 | WP_013608084.1 | -
S7PI: Sedoheptulose 7-phosphate isomerase | Sedoheptulose 7-phosphate => D-Glycero-D-manno-heptose 7-phosphate | cytosol | 5.3.1.28 | WP_013605940.1 | -
GMHEPK: D-glycero-D-manno-heptose 7-phosphate kinase | ATP + D-Glycero-D-manno-heptose 7-phosphate => ADP + D-Glycero-D-manno-heptose 1,7-bisphosphate + H+ | cytosol | - | WP_013606112.1 | -
GMHEPPA: D-glycero-D-manno-heptose 1,7-bisphosphate phosphatase | D-Glycero-D-manno-heptose 1,7-bisphosphate + H2O => D-Glycero-D-manno-heptose 1-phosphate + Phosphate | cytosol | - | WP_013607613.1 | -
GMHEPAT: D-glycero-D-manno-hepose 1-phosphate adenyltransferase | ATP + D-Glycero-D-manno-heptose 1-phosphate + H+ => ADP-D-glycero-D-manno-heptose + Diphosphate | cytosol | 2.7.7.70 | WP_013606112.1 | -
AGMHE: ADP-D-glycero-D-manno-heptose epimerase | ADP-D-glycero-D-manno-heptose => ADP-L-glycero-D-manno-heptose | cytosol | 5.1.3.20 | WP_013607749.1 | -
HEPT1: Heptosyltransferase I (LPS core synthesis) | ADP-L-glycero-D-manno-heptose + KDO(2)-lipid (A) => ADP + H+ + Heptosyl-kdo2-lipidA | cytosol | 2.4 | - | -
HEPT2: Heptosyltransferase II (LPS core synthesis) | ADP-L-glycero-D-manno-heptose + Heptosyl-kdo2-lipidA => ADP + H+ + Heptosyl-heptosyl-kdo2-lipidA | cytosol | 2 | - | -
HEPK1: LPS heptose kinase I (LPS core synthesis) | ATP + Heptosyl-heptosyl-kdo2-lipidA => ADP + H+ + Phospho-heptosyl-heptosyl-kdo2-lipidA | cytosol | - | - | -
HEPT3: Heptosyltransferase III (LPS core synthesis) | ADP-L-glycero-D-manno-heptose + Phospho-heptosyl-heptosyl-kdo2-lipidA => ADP + H+ + Heptosyl-phospho-heptosyl-heptosyl-kdo2-lipidA | cytosol | - | - | -
HEPK2: LPS heptose kinase II (LPS core synthesis) | ATP + Heptosyl-phospho-heptosyl-heptosyl-kdo2-lipidA => ADP + H+ + Phospho-heptosyl-phospho-heptosyl-heptosyl-kdo2-lipidA | cytosol | - | - | -
MOAT3C: 3-deoxy-D-manno-octulosonic acid transferase III (LPS core biosynthesis) | CMP-3-deoxy-D-manno-octulosonate + Phospho-heptosyl-phospho-heptosyl-heptosyl-kdo2-lipidA => CMP + H+ + Kdo-phospho-heptosyl-phospho-heptosyl-heptosyl-kdo2-lipidA | cytosol | - | - | -
RHAT1: Rhamnosyltransferase I (LPS core biosynthesis) | DTDP-L-rhamnose + Kdo-phospho-heptosyl-phospho-heptosyl-heptosyl-kdo2-lipidA => DTDP + H+ + Inner core oligosaccharide lipid A (E coli) | cytosol | - | - | -
GLCTR1: Glucosyltransferase I (LPS core synthesis) | Inner core oligosaccharide lipid A (E coli) + UDPglucose => Glucosyl-inner core oligosaccharide lipid A + H+ + UDP | cytosol | - | - | -
GALT1: Galactosyltransferase I (LPS core synthesis) | Glucosyl-inner core oligosaccharide lipid A + UDPglucose => Galactosyl-glucosyl-inner core oligosaccharide lipid A + H+ + UDP | cytosol | - | - | -
GLCTR2: Glucosyltransferase II (LPS core synthesis) | Galactosyl-glucosyl-inner core oligosaccharide lipid A + UDPglucose => Glucosyl-galactosyl-glucosyl-inner core oligosaccharide lipid A + H+ + UDP | cytosol | - | - | -
GLCTR3: Glucosyltransferase III (LPS core synthesis) | Glucosyl-galactosyl-glucosyl-inner core oligosaccharide lipid A + UDPglucose => Glucosyl-glucosyl-galactosyl-glucosyl-inner core oligosaccharide lipid A + H+ + UDP | cytosol | - | WP_013608077.1 | -
HEPT4: Heptosyltransferase IV (LPS core synthesis) | ADP-L-glycero-D-manno-heptose + Glucosyl-glucosyl-galactosyl-glucosyl-inner core oligosaccharide lipid A => ADP + Core oligosaccharide lipid A + H+ | cytosol | 2.4.1.56 | - | -
COLIPAabcpp: Core oligosaccharide lipid A transport via ABC system (periplasm) | ATP [cytosol] + Core oligosaccharide lipid A [cytosol] + H2O [cytosol] => ADP [cytosol] + H+ [cytosol] + Phosphate [cytosol] + Core oligosaccharide lipid A [periplasm] | several | - | WP_013606519.1 | -
COLIPAtex: Core oligosaccharide lipid A transport via vector (periplasm to extracellular) | Core oligosaccharide lipid A [periplasm] => Core oligosaccharide lipid A [extracellular space] | several | - | - | -
UAGAAT: UDP-N-acetylglucosamine acyltransferase | (R)-3-Hydroxytetradecanoyl-[acyl-carrier protein] + UDP-N-acetyl-D-glucosamine <=> Acyl carrier protein + UDP-3-O-(3-hydroxytetradecanoyl)-N-acetylglucosamine | cytosol | 2.3.1.129 | - | -
UHGADA: UDP-3-O-acetylglucosamine deacetylase | H2O + UDP-3-O-(3-hydroxytetradecanoyl)-N-acetylglucosamine => Acetate + UDP-3-O-(3-hydroxytetradecanoyl)-D-glucosamine | cytosol | 3.5.1.108 | - | -
U23GAAT: UDP-3-O-(3-hydroxymyristoyl)glucosamine acyltransferase | (R)-3-Hydroxytetradecanoyl-[acyl-carrier protein] + UDP-3-O-(3-hydroxytetradecanoyl)-D-glucosamine => Acyl carrier protein + H+ + UDP-2,3-bis(3-hydroxytetradecanoyl)glucosamine | cytosol | 2.3.1.191 | - | -
LPADSS: Lipid A disaccaride synthase | 2,3-Bis(3-hydroxytetradecanoyl)-beta-D-glucosaminyl 1-phosphate + UDP-2,3-bis(3-hydroxytetradecanoyl)glucosamine => H+ + Lipid A Disaccharide + UDP | cytosol | 2.4.1.182 | - | -
TDSK: Tetraacyldisaccharide 4'kinase | ATP + Lipid A Disaccharide => ADP + H+ + 2,3,2'3'-Tetrakis(beta-hydroxymyristoyl)-D-glucosaminyl-1,6-beta-D-glucosamine 1,4'-bisphosphate | cytosol | 2.7.1.130 | - | -
MOAT: 3-deoxy-D-manno-octulosonic acid transferase | CMP-3-deoxy-D-manno-octulosonate + 2,3,2'3'-Tetrakis(beta-hydroxymyristoyl)-D-glucosaminyl-1,6-beta-D-glucosamine 1,4'-bisphosphate => CMP + H+ + KDO-lipid IV(A) | cytosol | 2.4.99.12 | - | -
MOAT2: 3-deoxy-D-manno-octulosonic acid transferase | CMP-3-deoxy-D-manno-octulosonate + KDO-lipid IV(A) => CMP + H+ + KDO(2)-lipid IV(A) | cytosol | 2.4.99.13 | - | -
EDTXS1: Endotoxin Synthesis (lauroyl transferase) | Dodecanoyl-ACP (n-C12:0ACP) + KDO(2)-lipid IV(A) => Acyl carrier protein + KDO(2)-lipid IV(A) with laurate | cytosol | 2.3.1.241 | - | -
EDTXS2: Endotoxin Synthesis (myristoyl transferase) | KDO(2)-lipid IV(A) with laurate + Myristoyl-ACP (n-C14:0ACP) => Acyl carrier protein + KDO(2)-lipid (A) | cytosol | 2.3.1.243 | - | -
USHD: UDP-sugar hydrolase | H2O + UDP-2,3-bis(3-hydroxytetradecanoyl)glucosamine => 2 H+ + 2,3-Bis(3-hydroxytetradecanoyl)-beta-D-glucosaminyl 1-phosphate + UMP | cytosol | 3.6.1.54 | - | -

Genes: WP_013607749.1, WP_013606519.1, WP_013608077.1, WP_013606112.1, WP_013607613.1, WP_013608084.1, WP_013605940.1